A KEGG organism pathway
Organism: Frigoribacterium sp. NBH87 (Prokaryotes > Bacteria > Actinomycetota > Frigoribacterium)
The steps and any description are KEGG's general ones. This genome's genes are matched to them by orthology.

[Interactions and regulation (reference wiring, genes placed by orthology)]
Key: -> activation, -| inhibition, => induced expression, =| repressed expression, --- binding, -+- dissociation, ..> indirect effect, -/- lost interaction, ... state change.
Orthophosphate is linked to F1C15_06530 [senX3] (relation type not given)
F1C15_06530 [senX3] -> F1C15_06525 [regX3] (phosphorylation)
F1C15_06525 [regX3] => phoA; pstS; F1C15_06530 [senX3]
Potassium cation -> F1C15_11395 [kdpD]
F1C15_11395 [kdpD] -> F1C15_11400 [kdpE] (phosphorylation)
F1C15_11400 [kdpE] => kdpA; kdpB; kdpC
F1C15_12600 [desK] -> F1C15_12605 [desR] (phosphorylation)
F1C15_11485 [liaR] => F1C15_11485 [liaR]
F1C15_14320 [mtrB] -> F1C15_14315 [mtrA] (phosphorylation)
F1C15_14315 [mtrA] => dnaA

[Genes]
phoA (F1C15_11775): alkaline phosphatase [K01077; EC 3.1.3.1]
F1C15_06530: sensor histidine kinase [K07768; EC 2.7.13.3]
F1C15_06525: response regulator transcription factor [K07776]
pstS (F1C15_06625): phosphate ABC transporter substrate-binding protein PstS [K02040]
F1C15_07795: flagellin [K02406]
F1C15_07800: sigma-70 family RNA polymerase sigma factor [K02405]
F1C15_07670: motility protein A [K02556]
F1C15_11395: sensor histidine kinase KdpD [K07646; EC 2.7.13.3]
F1C15_11400: response regulator transcription factor [K07667]
kdpA (F1C15_11685): potassium-transporting ATPase subunit KdpA [K01546]
kdpB (F1C15_11690): potassium-transporting ATPase subunit KdpB [K01547; EC 7.2.2.6]
kdpC (F1C15_11695): potassium-transporting ATPase subunit KdpC [K01548]
F1C15_01985: heme A synthase [K02259; EC 1.17.99.9]
F1C15_04730: PDZ domain-containing protein [K08372; EC 3.4.21.-]
F1C15_14320: HAMP domain-containing histidine kinase [K07654; EC 2.7.13.3]
F1C15_14315: response regulator transcription factor [K07670]
dnaA (F1C15_09070): chromosomal replication initiator protein DnaA [K02313]
F1C15_09605: DUF2156 domain-containing protein [K14205; EC 2.3.2.3]
F1C15_11280: M15 family metallopeptidase [K07260; EC 3.4.17.14]
F1C15_12960: CoA ester lyase [K01644; EC 4.1.3.34]
csrA (F1C15_07615): carbon storage regulator CsrA [K03563]
F1C15_12600: hypothetical protein [K07778; EC 2.7.13.3]
F1C15_12605: response regulator transcription factor [K07693]
F1C15_11485: response regulator transcription factor [K11618]
F1C15_13800: TadA family conjugal transfer-associated ATPase [K02283; EC 7.4.2.8]
F1C15_13805: type II secretion system F family protein [K12510]
F1C15_01250: glutamine synthetase [K01915; EC 6.3.1.2]
glnA (F1C15_01275): type I glutamate--ammonia ligase [K01915; EC 6.3.1.2]
glsA (F1C15_09360): glutaminase A [K01425; EC 3.5.1.2]
F1C15_00350: cytochrome ubiquinol oxidase subunit I [K00425; EC 7.1.1.7]
cydB (F1C15_00355): cytochrome d ubiquinol oxidase subunit II [K00426; EC 7.1.1.7]
F1C15_14900: low molecular weight phosphatase family protein [K25307; EC 3.1.3.48]
F1C15_10070: low molecular weight phosphotyrosine protein phosphatase [K25307; EC 3.1.3.48]
F1C15_06025: hypothetical protein [K25307; EC 3.1.3.48]
F1C15_09420: glycoside hydrolase family 6 protein [K01179; EC 3.2.1.4]
F1C15_11370: glycoside hydrolase family 6 protein [K01179; EC 3.2.1.4]

Name of this pathway: Two-component system - Frigoribacterium sp. NBH87
KEGG pathway frn02020
Class: Environmental Information Processing > Signal transduction
